Organism: Oceanotoga DSM 15011, genome GCF_025837015.1 (Thermotogota); 2 of 4 orthologous groups of one pathway present.

- ProC, Pyrroline-5-carboxylate reductase (COG0345; EC 1.5.1.2): OF820_RS05750 (WP_109604726.1, 267 aa)
  (1) L-proline + NAD(+) = (S)-1-pyrroline-5-carboxylate + NADH + 2 H(+). (2) L-proline + NADP(+) = (S)-1-pyrroline-5-carboxylate + NADPH + 2 H(+)
- OCDMu, Ornithine cyclodeaminase (COG2423; EC 4.3.1.12): OF820_RS09505 (WP_264149502.1, 318 aa)
  L-ornithine = L-proline + NH4(+)
Not found in this genome: ProB (COG0263), ProA (COG0014)

Pathway or system: Proline biosynthesis.
